Gallimonas_merdigallinarum_corn_gapFilled_adapted (ParkinsonLab/Chicken_microbiome): trehalose biosynthesis IV
Organism: Candidatus Gallimonas merdigallinarum
3 reactions and 1 gene.

reaction | equation | compartment | EC | gene rule | PMID
Maltose alpha-D-glucosylmutase | Maltose ⇌ TRHL | cytosol | 5.4.99.16 | k141_473_1071_2378 | -
Maltose alpha-D-glucosylmutase | alpha-Maltose ⇌ TRHL | cytosol | 5.4.99.16 | k141_473_1071_2378 | -
Maltose alpha-D-glucosylmutase | beta-Maltose ⇌ TRHL | cytosol | 5.4.99.16 | k141_473_1071_2378 | -